MapMan bin: Solute transport > primary active transport > P-type ATPase superfamily > P5 family
Species: Oryza brachyantha
Database: MapMan bin assignment (PLAZA 5.0)
Identifier: 24.1.2.5
Parent bin: Solute transport > primary active transport > P-type ATPase superfamily
Child terms with annotated genes: Solute transport > primary active transport > P-type ATPase superfamily > P5 family > P5-type cation-transporting ATPase (MIA) (1)

Solute transport > primary active transport > P-type ATPase superfamily > P5 family > P5-type cation-transporting ATPase (MIA) (1):
LOC102710879
